Aromatic amino acid biosynthesis in Sphingobacterium lactis DSM 22361

Genome GCF_011046555.1 (Bacteroidota); 17 of 23 orthologous groups present.

- AroGA, 3-deoxy-D-arabino-heptulosonate 7-phosphate (DAHP) synthase (COG2876; EC 2.5.1.54): G6N79_RS07785 (WP_103907100.1, 368 aa)
  D-erythrose 4-phosphate + phosphoenolpyruvate + H2O = 7-phospho-2-dehydro-3-deoxy-D-arabino-heptonate + phosphate
- AroB, 3-dehydroquinate synthetase (COG0337; EC 4.2.3.4): G6N79_RS11515 (WP_103906452.1, 354 aa)
  7-phospho-2-dehydro-3-deoxy-D-arabino-heptonate = 3-dehydroquinate + phosphate
- AroQ, 3-dehydroquinate dehydratase (COG0757; EC 4.2.1.10): G6N79_RS07895 (WP_103907119.1, 139 aa)
  3-dehydroquinate = 3-dehydroshikimate + H2O
- AroE, Shikimate 5-dehydrogenase (COG0169; EC 1.1.1.25): G6N79_RS04040 (WP_103905636.1, 249 aa)
  shikimate + NADP(+) = 3-dehydroshikimate + NADPH + H(+)
- AroK, Shikimate kinase (COG0703; EC 2.7.1.71): G6N79_RS07005 (WP_103906961.1, 168 aa)
  shikimate + ATP = 3-phosphoshikimate + ADP + H(+)
- AroA, 5-enolpyruvylshikimate-3-phosphate synthase (COG0128; EC 2.5.1.19): G6N79_RS07780 (WP_200818815.1, 415 aa)
  3-phosphoshikimate + phosphoenolpyruvate = 5-O-(1-carboxyvinyl)-3-phosphoshikimate + phosphate
- AroC, Chorismate synthase (COG0082; EC 4.2.3.5): G6N79_RS07775 (WP_103907098.1, 365 aa)
  5-O-(1-carboxyvinyl)-3-phosphoshikimate = chorismate + phosphate
- PheA, Chorismate mutase (COG1605; EC 5.4.99.5): G6N79_RS07785 (WP_103907100.1, 368 aa)
  chorismate = prephenate
- PheA2, Prephenate dehydratase (COG0077; EC 4.2.1.51): G6N79_RS07790 (WP_103907101.1, 276 aa)
  prephenate + H(+) = 3-phenylpyruvate + CO2 + H2O
- TyrA, Prephenate dehydrogenase (COG0287; EC 1.3.1.12): G6N79_RS13620 (WP_103905207.1, 279 aa)
  prephenate + NAD(+) = 3-(4-hydroxyphenyl)pyruvate + CO2 + NADH
- TrpE, Anthranilate/para-aminobenzoate synthases component I (COG0147): G6N79_RS05150 (WP_103905434.1, 467 aa), G6N79_RS12225 (WP_103906274.1, 427 aa)
- PabA, Anthranilate/para-aminobenzoate synthase component II (glutamine amidotransferase) (COG0512): G6N79_RS05145 (WP_103905435.1, 190 aa)
- TrpD, Anthranilate phosphoribosyltransferase glycosyltransferase domain (COG0547; EC 2.4.2.18): G6N79_RS01000 (WP_103904753.1, 329 aa)
  N-(5-phospho-beta-D-ribosyl)anthranilate + diphosphate = 5-phospho-alpha-D-ribose 1-diphosphate + anthranilate
- TrpF, Phosphoribosylanthranilate isomerase (COG0135; EC 5.3.1.24): G6N79_RS01005 (WP_103904754.1, 213 aa)
  N-(5-phospho-beta-D-ribosyl)anthranilate = 1-(2-carboxyphenylamino)-1-deoxy-D-ribulose 5-phosphate
- TrpC, Indole-3-glycerol phosphate synthase (COG0134; EC 4.1.1.48): G6N79_RS05140 (WP_103905436.1, 261 aa)
  1-(2-carboxyphenylamino)-1-deoxy-D-ribulose 5-phosphate + H(+) = (1S,2R)-1-C-(indol-3-yl)glycerol 3-phosphate + CO2 + H2O
- TrpA, Tryptophan synthase alpha chain (COG0159; EC 4.2.1.20): G6N79_RS01015 (WP_103904756.1, 252 aa)
  (1S,2R)-1-C-(indol-3-yl)glycerol 3-phosphate + L-serine = D-glyceraldehyde 3-phosphate + L-tryptophan + H2O
- TrpB, Tryptophan synthase beta chain (COG0133; EC 4.2.1.20): G6N79_RS01010 (WP_103904755.1, 394 aa)
  (1S,2R)-1-C-(indol-3-yl)glycerol 3-phosphate + L-serine = D-glyceraldehyde 3-phosphate + L-tryptophan + H2O
Not found in this genome: AroG1 (COG0722), AroG2 (COG3200), AroD (COG0710), AroK2 (COG1685), AroH (COG4401), TrpB2 (COG1350)
